Pathway: Glycerophospholipid metabolism - Calycomorphotria hydatis
KEGG pathway chya00564
Organism: Calycomorphotria hydatis (Prokaryotes > Bacteria > Planctomycetota > Calycomorphotria)
Derived from the reference map by orthology, which does not show that the pathway is active here.
Class: Metabolism > Lipid metabolism

Phosphatidylethanolamine (PE) biosynthesis, PA => PS => PE (module M00093, complete in this genome):
1. Phosphatidate => CDP-diacylglycerol. CTP + Phosphatidate <=> Diphosphate + CDP-diacylglycerol (R01799, EC 2.7.7.41). Catalysed by phosphatidate cytidylyltransferase: cdsA (V22_12620).
2. CDP-diacylglycerol => Phosphatidylserine. CDP-diacylglycerol + L-Serine <=> CMP + Phosphatidylserine (R01800, EC 2.7.8.8). Catalysed by CDP-diacylglycerol---serine O-phosphatidyltransferase: V22_10440.
3. Phosphatidylserine => Phosphatidylethanolamine. Phosphatidylserine <=> Phosphatidylethanolamine + CO2 (R02055, EC 4.1.1.65). Catalysed by phosphatidylserine decarboxylase: V22_10430.

Further reactions:
1,2-Diacyl-sn-glycerol => Phosphatidate. ATP + 1,2-Diacyl-sn-glycerol <=> ADP + Phosphatidate (R02240, EC 2.7.1.107). Catalysed by diacylglycerol kinase (ATP): dagK (V22_14360).
1,2-Diacyl-sn-glycerol => Diacylglycerylhomoserine. 1,2-Diacyl-sn-glycerol + S-Adenosyl-L-methionine <=> Diacylglycerylhomoserine + 5'-Methylthioadenosine (R09072). Catalysed by S-adenosylmethionine-diacylglycerol 3-amino-3-carboxypropyl transferase: V22_30850.
Diacylglycerylhomoserine => Diacylglyceryl-N,N,N-trimethylhomoserine. Diacylglycerylhomoserine + 3 S-Adenosyl-L-methionine <=> Diacylglyceryl-N,N,N-trimethylhomoserine + 3 S-Adenosyl-L-homocysteine (R09073). Catalysed by S-adenosylmethionine-diacylgycerolhomoserine-N-methlytransferase: ubiE_2 (V22_30840).
sn-Glycerol 3-phosphate <=> Glycerone phosphate. sn-Glycerol 3-phosphate + NAD+ <=> Glycerone phosphate + NADH + H+ (R00842, EC 1.1.1.94). Catalysed by glycerol-3-phosphate dehydrogenase (NAD(P)+): gpsA (V22_14600).
1-Acyl-sn-glycerol 3-phosphate => Phosphatidate. Phosphatidate + CoA <=> 1-Acyl-sn-glycerol 3-phosphate + Acyl-CoA (R02241, EC 2.3.1.51). Catalysed by 1-acyl-sn-glycerol-3-phosphate acyltransferase: plsC (V22_01580).
sn-Glycerol 3-phosphate <=> Glycerone phosphate. sn-Glycerol 3-phosphate + NADP+ <=> Glycerone phosphate + NADPH + H+ (R00844, EC 1.1.1.94). Catalysed by glycerol-3-phosphate dehydrogenase (NAD(P)+): gpsA.
sn-Glycerol 3-phosphate => 1-Acyl-sn-glycerol 3-phosphate. Acyl phosphate + sn-Glycerol 3-phosphate <=> 1-Acyl-sn-glycerol 3-phosphate + Orthophosphate (R12241, EC 2.3.1.275). Catalysed by acyl phosphate:glycerol-3-phosphate acyltransferase: plsY (V22_41020).
2-Acyl-sn-glycero-3-phosphoethanolamine => Phosphatidylethanolamine. Acyl-[acyl-carrier protein] + 2-Acyl-sn-glycero-3-phosphoethanolamine <=> Acyl-carrier protein + Phosphatidylethanolamine (R04864, EC 2.3.1.40). Catalysed by acyl-[acyl-carrier-protein]-phospholipid O-acyltransferase / long-chain-fatty-acid--[acyl-carrier-protein] ligase: aas (V22_27180).
Phosphatidylglycerophosphate => Phosphatidylglycerol. Phosphatidylglycerophosphate + H2O <=> Phosphatidylglycerol + Orthophosphate (R02029, EC 3.1.3.27). Catalysed by phosphatidylglycerophosphatase A: pgpA (V22_12060).
CDP-diacylglycerol + Phosphatidylglycerol => Cardiolipin. Phosphatidylglycerol + CDP-diacylglycerol <=> Cardiolipin + CMP (R02030, EC 2.7.8.41). Catalysed by cardiolipin synthase (CMP-forming): pgsA (V22_16630).
Phosphatidylglycerol => Cardiolipin. 2 Phosphatidylglycerol <=> Cardiolipin + Glycerol (R07390, EC 2.7.8.-). Catalysed by cardiolipin synthase A/B: clsA (V22_15230).

Modules complete in this genome:
Phosphatidylethanolamine (PE) biosynthesis, PA => PS => PE (M00093)
